7,8-dihydroneopterin triphosphate biosynthesis in Streptococcus oralis subsp. dentisani

Class: Cofactor biosynthesis. Proteins placed by automatic annotation (unreviewed entries).

Sub-pathway: 7,8-dihydroneopterin triphosphate from GTP
Step 1 of 1: GTP cyclohydrolase I (EC 3.5.4.16). Genes: folE (CYK16_06910, A0A2I1UD32)
  GTP + H2O = 7,8-dihydroneopterin 3'-triphosphate + formate + H(+) [RHEA:17473]
